One subsystem of 1802.11 (emmamglass/ProbioticsAndWomensHealth), a genome-scale metabolic model of Mycobacterium farcinogenes: 6 reactions and 22 genes.
The model file names no subsystems; reactions are grouped by the subsystem or pathway that their identifiers have in BiGG, VMH, KEGG or MetaCyc, so a group may be only a fragment of its pathway.
The model names genes by KEGG entries, such as mft:XA26_02710. These are probably homologs, not this organism's own genes.

- Glucurone + 2 H2O + NAD <-> D-Glucarate + NADH + 3 H+ in the cytosol. D-Glucuronolactone:NAD+ oxidoreductase (EC 1.2.1.3), encoded by mft:XA26_02710 or rhod:AOT96_30700 or bxe:Bxe_A0172 or mft:XA26_18070 or mft:XA26_07870 or mit:OCO_33880 or mft:XA26_28610 or sld:T261_0279 or bxe:Bxe_B1418 or myv:G155_01350 or myv:G155_20525 or myv:G155_10815 or myv:G155_12000 or myv:G155_05120 or mjd:JDM601_0095 or myv:G155_20475.
- D-Glucarate <-> H2O + 5-Dehydro-4-deoxy-D-glucarate in the cytosol. D-Glucarate hydro-lyase (EC 4.2.1.40), encoded by mauu:NCTC10437_00823 or msm:MSMEG_6117.
- 5-Dehydro-4-deoxy-D-glucarate + H+ -> H2O + CO2 + 2,5-Dioxopentanoate in the cytosol. 5-Dehydro-4-deoxy-D-glucarate hydro-lyase (decarboxylating) (EC 4.2.1.41), encoded by mgo:AFA91_10055.
- D-Glucarate <-> 2-Dehydro-3-deoxy-D-glucarate + H2O in the cytosol. D-glucarate hydro-lyase (EC 4.2.1.40), encoded by mauu:NCTC10437_00823 or msm:MSMEG_6117.
- L-Ascorbate 6-phosphate + H2O <-> 3-keto-L-gulonate-6-phosphate in the cytosol. L-ascorbate 6-phosphate lactonase (EC 3.1.1.-), encoded by chit:FW415_18370 or sers:SERRSCBI_22235.
- L-Gulonolactone + H2O <-> Gulonate + H+ in the cytosol. L-Gulono-1,4-lactone lactonohydrolase (EC 3.1.1.17, 3.1.1.25), encoded by halg:HUG10_07195.

Subsystem: Ascorbate and aldarate metabolism